L-threonine biosynthesis in Ectopseudomonas chengduensis

Class: Amino-acid biosynthesis. Proteins placed by automatic annotation (unreviewed entries).

Sub-pathway: L-threonine from L-aspartate
Step 1 of 5: aspartate kinase (EC 2.7.2.4). Genes: SAMN05216576_11451 (A0A1G6TQD9)
  L-aspartate + ATP = 4-phospho-L-aspartate + ADP [RHEA:23776]
Step 2 of 5: aspartate-semialdehyde dehydrogenase (EC 1.2.1.11). Genes: asd (SAMN05216576_10325, A0A1G6LJ06)
  L-aspartate 4-semialdehyde + phosphate + NADP(+) = 4-phospho-L-aspartate + NADPH + H(+) [RHEA:24284]
Step 3 of 5: homoserine dehydrogenase (EC 1.1.1.3). Genes: SAMN05216576_102114 (A0A1G6KMA4), SAMN05216576_108193 (A0A1G6QVG9)
  L-homoserine + NAD(+) = L-aspartate 4-semialdehyde + NADH + H(+) [RHEA:15757]
Step 4 of 5: homoserine kinase (EC 2.7.1.39). Genes: thrB (SAMN05216576_101337, A0A1G6IMP4)
  L-homoserine + ATP = O-phospho-L-homoserine + ADP + H(+) [RHEA:13985]
Step 5 of 5: threonine synthase (EC 4.2.3.1). Genes: SAMN05216576_102115 (A0A1G6KNH0)
  O-phospho-L-homoserine + H2O = L-threonine + phosphate [RHEA:10840]
